Target: PI4KA
Organism: Homo sapiens
Evidence: text mining, prediction, high-throughput screens or automatic expansion of pathway diagrams; not curated as such by hand
Identifier: P42356
Protein name: Phosphatidylinositol 4-kinase alpha

Text-mined or predicted regulation:
EGR1 (Early growth response protein 1) regulates transcription of PI4KA [ENCODE-proximal, PAZAR, DoRothEA confidence D; PMID 20690147]
Transcription factors without a cited paper, each regulates transcription of PI4KA: ASCL1, ATF7, CEBPD, KLF13, NFE2L1, SREBF1, TCF7, TFDP1, THAP1, ZEB2, ZKSCAN1 [ReMap, DoRothEA confidence D]; ATF3, BCL3, BCLAF1, BDP1, BRF1, BRF2, CCNT2, CTCFL, E2F6, ELF1, EP300, FOSL1, GATA1, GATA2, GTF2F1, HDAC2, HMGN3, IRF1, JUN, MAFK, MAX, MXI1, MYC, NELFE, NFE2, NRF1, RAD21, SETDB1, SIN3A, SIRT6, SIX5, SMARCA4, SMARCB1, SMC3, SP1, SRF, STAT2, TAL1, TRIM28, USF1, USF2, XRCC4, ZBTB33, ZBTB7A [ENCODE-proximal]; BMAL1 [HOCOMOCO, ReMap, DoRothEA confidence C]; CEBPA, CTCF, FOS, FOXA1, FOXP1, GATA3, HNF4A, TFAP2C [PAZAR, DoRothEA confidence D]; E2F4, ETS1, SPI1, STAT1 [ENCODE-proximal, PAZAR, DoRothEA confidence D]; FOXK2, ZNF384 [ARACNe-GTEx, ReMap, DoRothEA confidence C]; MITF [HOCOMOCO, PAZAR, DoRothEA confidence C]; ZNF263 [ENCODE-proximal, PAZAR, ReMap, DoRothEA confidence B]